A KEGG organism pathway
Organism: Tenuifilum thalassicum (Prokaryotes > Bacteria > Bacteroidota > Tenuifilum)
Projected from a reference pathway through KEGG orthologs, so not all of it need apply to this organism.

## Reaction sequence 1
(1) UDP-glucose => UDP-glucuronate. UDP-glucose + H2O + 2 NAD+ <=> UDP-glucuronate + 2 NADH + 2 H+ (R00286, EC 1.1.1.22). Catalysed by UDPglucose 6-dehydrogenase: FHG85_08180.
(2) UDP-glucuronate <=> UDP-D-galacturonate (R01385, EC 5.1.3.6). Catalysed by UDP-glucuronate 4-epimerase: FHG85_08170.

Name of this pathway: Ascorbate and aldarate metabolism - Tenuifilum thalassicum
KEGG pathway ttz00053
Class: Metabolism > Carbohydrate metabolism

## Modules complete in this genome
- UDP-GlcA/GalA biosynthesis, UDP-Glc => UDP-GlcA => UDP-GalA (M00999)
